# Protein processing in endoplasmic reticulum - Shewanella alkalitolerans
KEGG pathway shns04141
Organism: Shewanella alkalitolerans (Prokaryotes > Bacteria > other Gammaproteobacteria > Shewanella)
Genes are placed on KEGG's reference pathway by orthology. The organism may not use every step.
Class: Genetic Information Processing > Folding, sorting and degradation

The endoplasmic reticulum (ER) is a subcellular organelle where proteins are folded with the help of lumenal chaperones. Newly synthesized peptides enter the ER via the sec61 pore and are glycosylated. Correctly folded proteins are packaged into transport vesicles that shuttle them to the Golgi complex. Misfolded proteins are retained within the ER lumen in complex with molecular chaperones. Proteins that are terminally misfolded bind to BiP and are directed toward degradation through the proteasome in a process called ER-associated degradation (ERAD). Accumulation of misfolded proteins in the ER causes ER stress and activates a signaling pathway called the unfolded protein response (UPR). In certain severe situations, however, the protective mechanisms activated by the UPR are not sufficient to restore normal ER function and cells die by apoptosis.

[Genes]
* htpG (K0J45_11415): molecular chaperone HtpG [K04079]
* K0J45_01515: Hsp20/alpha crystallin family protein [K13993]
